KBase model GCF_000349945.1: Valine, leucine and isoleucine biosynthesis
Organism: Azoarcus sp. KH32C
9 reactions and 11 genes.
The model file names no subsystems; reactions are grouped by the subsystem or pathway that their identifiers have in BiGG, VMH, KEGG or MetaCyc, so a group may be only a fragment of its pathway.

reaction | equation | compartment | EC | gene rule | PMID
rxn00902_c0: acetyl-CoA:3-methyl-2-oxobutanoate C-acetyltransferase (thioester-hydrolysing, carboxymethyl-forming) | H2O + Acetyl-CoA + 3-Methyl-2-oxobutanoate -> CoA + H+ + 2-Isopropylmalate | cytosol | 2.3.3.13, 4.1.3.12 | AZKH_RS17215 and AZKH_RS16745 | -
rxn02789_c0: 2-Isopropylmalate hydro-lyase | 2-Isopropylmalate <-> H2O + 2-Isopropylmaleate | cytosol | 4.2.1.33 | (AZKH_RS15410 and AZKH_RS12655) or (AZKH_RS12660 and AZKH_RS15415) or (AZKH_RS12660 and AZKH_RS15415 and AZKH_RS15410 and AZKH_RS12655) | -
rxn02811_c0: 3-Isopropylmalate hydro-lyase | 3-Isopropylmalate <-> H2O + 2-Isopropylmaleate | cytosol | 4.2.1.33 | (AZKH_RS15410 and AZKH_RS12655) or (AZKH_RS12660 and AZKH_RS15415) or (AZKH_RS12660 and AZKH_RS15415 and AZKH_RS15410 and AZKH_RS12655) | -
rxn03436_c0: (S)-2-Aceto-2-hydroxybutanoate:NADP+ oxidoreductase (isomerizing) | 2-Aceto-2-hydroxybutanoate <-> (R)-3-Hydroxy-3-methyl-2-oxopentanoate | cytosol | 1.1.1.86, 5.4.99.3 | AZKH_RS17170 | -
rxn03435_c0: (R)-2,3-Dihydroxy-3-methylpentanoate:NADP+ oxidoreductase (isomerizing) | NADP + 2,3-Dihydroxy-3-methylvalerate <-> NADPH + H+ + (R)-3-Hydroxy-3-methyl-2-oxopentanoate | cytosol | 1.1.1.86 | AZKH_RS17170 | -
rxn03062_c0: 3-Isopropylmalate:NAD+ oxidoreductase | NAD + 3-Isopropylmalate <-> NADH + H+ + 2-isopropyl-3-oxosuccinate | cytosol | 1.1.1.85 | AZKH_RS15405 | -
rxn01573_c0: L-Isoleucine:NAD+ oxidoreductase(deaminating) | H2O + NAD + L-Isoleucine <-> NADH + NH3 + H+ + 3MOP | cytosol | 1.4.1.9 | AZKH_RS18075 | -
rxn03437_c0: (R)-2,3-Dihydroxy-3-methylpentanoate hydro-lyase | 2,3-Dihydroxy-3-methylvalerate -> H2O + 3MOP | cytosol | 4.2.1.9 | AZKH_RS12525 and AZKH_RS19225 | -
rxn03068_c0: (R)-2,3-Dihydroxy-3-methylbutanoate:NADP+ oxidoreductase (isomerizing) | NADP + 2,3-Dihydroxy-isovalerate <-> NADPH + H+ + 2-Oxo-3-hydroxyisovalerate | cytosol | 1.1.1.86 | AZKH_RS17170 | -

Genes: AZKH_RS17215, AZKH_RS16745, AZKH_RS17170, AZKH_RS15410, AZKH_RS12655, AZKH_RS12660, AZKH_RS15415, AZKH_RS15405, AZKH_RS18075, AZKH_RS12525, AZKH_RS19225